Organism: Amborella trichopoda
Source: MapMan bin assignment (PLAZA 5.0)

Structure (39):
ATR0618G150, ATR1152G045, ATR0585G098, ATR0730G051, ATR0559G124, ATR0580G404, ATR0559G089, ATR0665G275, ATR0733G249, ATR0681G240, ATR0661G320, ATR0763G010, ATR0827G138, ATR0693G224, ATR0706G097, ATR0582G100, ATR0315G115, ATR0564G282, ATR0559G100, ATR0681G252, ATR0073G020, ATR0693G238, ATR0559G160, ATR0487G008, ATR0222G018,
ATR1100G049, ATR1145G108, ATR0580G119, ATR0807G249, ATR0124G023, ATR0800G037, ATR0712G067, ATR0693G067, ATR0661G362, ATR0580G189, ATR0147G002, ATR1136G016, ATR0751G203, ATR0706G126

Histone chaperone activities (17):
ATR0026G039, ATR0026G064, ATR0304G001, ATR0307G045, ATR0564G339, ATR0584G207, ATR0665G271, ATR0691G218, ATR0733G114, ATR0743G043, ATR0787G014, ATR0815G026, ATR0820G249, ATR0982G001, ATR1098G157, ATR1120G139, ATR1136G147

Post-translational histone modification (132):
ATR0001G011, ATR0041G007, ATR0057G104, ATR0064G039, ATR0064G055, ATR0064G093, ATR0073G014, ATR0115G004, ATR0115G019, ATR0149G010, ATR0178G017, ATR0314G007, ATR0314G009, ATR0315G010, ATR0332G039, ATR0332G110, ATR0341G001, ATR0481G012, ATR0564G159, ATR0564G334, ATR0564G546, ATR0568G049, ATR0580G159, ATR0580G281, ATR0580G379,
ATR0582G160, ATR0584G010, ATR0584G046, ATR0584G286, ATR0585G146, ATR0589G007, ATR0589G011, ATR0589G050, ATR0598G161, ATR0598G184, ATR0598G238, ATR0598G275, ATR0602G003, ATR0602G221, ATR0605G021, ATR0605G084, ATR0605G319, ATR0618G010, ATR0618G076, ATR0618G288, ATR0626G209, ATR0629G023, ATR0630G002, ATR0630G005, ATR0661G188,
ATR0661G478, ATR0665G033, ATR0665G491, ATR0665G569, ATR0680G031, ATR0680G104, ATR0680G118, ATR0680G294, ATR0680G369, ATR0681G267, ATR0681G363, ATR0684G004, ATR0686G038, ATR0686G219, ATR0691G143, ATR0691G208, ATR0691G219, ATR0693G001, ATR0693G366, ATR0697G006, ATR0697G183, ATR0697G210, ATR0705G035, ATR0705G186, ATR0706G211,
ATR0709G070, ATR0733G040, ATR0733G130, ATR0733G136, ATR0736G174, ATR0736G175, ATR0736G213, ATR0737G114, ATR0737G123, ATR0751G140, ATR0751G177, ATR0757G102, ATR0757G169, ATR0762G033, ATR0763G168, ATR0772G212, ATR0782G034, ATR0782G122, ATR0787G094, ATR0787G208, ATR0789G087, ATR0789G143, ATR0789G175, ATR0794G052, ATR0796G019,
ATR0796G038, ATR0796G143, ATR0796G167, ATR0796G199, ATR0796G202, ATR0804G005, ATR0804G013, ATR0815G047, ATR0820G066, ATR0820G278, ATR0824G004, ATR0824G108, ATR0824G271, ATR0829G016, ATR0829G040, ATR0829G126, ATR1088G026, ATR1089G149, ATR1093G018, ATR1098G107, ATR1098G157, ATR1101G039, ATR1120G165, ATR1120G181, ATR1125G026,
ATR1127G227, ATR1132G114, ATR1136G078, ATR1152G085, ATR1154G007, ATR1155G002, ATR1156G014

Nucleosome remodeling (72):
ATR0582G008, ATR0737G114, ATR0115G019, ATR0807G235, ATR1152G010, ATR1098G157, ATR0737G007, ATR0691G050, ATR0099G095, ATR0001G021, ATR0561G038, ATR0706G043, ATR0733G231, ATR0661G064, ATR0626G379, ATR0730G227, ATR1153G016, ATR1101G061, ATR0589G037, ATR0307G015, ATR0582G358, ATR0745G085, ATR1127G041, ATR0736G039, ATR0820G006,
ATR0794G059, ATR1125G089, ATR0736G017, ATR0796G033, ATR0605G189, ATR0665G650, ATR0317G002, ATR0721G053, ATR1128G111, ATR0307G017, ATR0796G053, ATR0787G043, ATR0697G167, ATR0721G002, ATR0751G083, ATR0796G276, ATR0820G030, ATR0564G334, ATR0304G021, ATR0083G002, ATR0064G093, ATR0763G024, ATR0820G278, ATR0693G151, ATR1127G001,
ATR0807G161, ATR0730G134, ATR0100G059, ATR0064G032, ATR0665G105, ATR0618G138, ATR0081G022, ATR1120G126, ATR0188G008, ATR0665G158, ATR0794G012, ATR0721G152, ATR0099G075, ATR0994G009, ATR0794G116, ATR1152G044, ATR0824G271, ATR0680G059, ATR0561G144, ATR0794G041, ATR0680G316, ATR0064G022

DNA methylation (49):
ATR0026G056, ATR0049G076, ATR0559G005, ATR0559G177, ATR0559G223, ATR0559G266, ATR0568G135, ATR0582G199, ATR0582G266, ATR0584G123, ATR0594G054, ATR0598G105, ATR0602G220, ATR0602G265, ATR0605G226, ATR0620G061, ATR0626G029, ATR0626G281, ATR0626G302, ATR0626G343, ATR0661G195, ATR0665G008, ATR0665G390, ATR0665G425, ATR0665G492,
ATR0665G504, ATR0681G320, ATR0681G348, ATR0681G349, ATR0684G158, ATR0697G213, ATR0705G197, ATR0712G104, ATR0733G030, ATR0739G048, ATR0743G258, ATR0752G176, ATR0767G233, ATR0787G004, ATR0787G219, ATR0820G039, ATR0829G097, ATR1089G015, ATR1089G089, ATR1091G019, ATR1096G092, ATR1149G052, ATR1149G073, ATR1152G031

Organelle machinery (5):
ATR0568G208, ATR0618G387, ATR0661G022, ATR0686G190, ATR1126G067

MapMan bin: Chromatin organisation
Identifier: 12
Child terms with annotated genes: Chromatin organisation > chromatin structure (39); Chromatin organisation > histone chaperone activities (17); Chromatin organisation > post-translational histone modification (132); Chromatin organisation > nucleosome remodeling (72); Chromatin organisation > DNA methylation (49); Chromatin organisation > organelle machinery (5)
